Arginine biosynthesis - Lysinibacillus sphaericus
KEGG pathway lsp00220
Organism: Lysinibacillus sphaericus (Prokaryotes > Bacteria > Bacilli > Lysinibacillus)
Genes are placed on KEGG's reference pathway by orthology. The organism may not use every step.
Class: Metabolism > Amino acid metabolism

[Ornithine biosynthesis, glutamate => ornithine (module M00028, complete in this genome)]
1) L-Glutamate => N-Acetyl-L-glutamate. Acetyl-CoA + L-Glutamate <=> CoA + N-Acetyl-L-glutamate (R00259, EC 2.3.1.1). Catalysed by glutamate N-acetyltransferase / amino-acid N-acetyltransferase: argJ (Bsph_4194).
2) N-Acetyl-L-glutamate => N-Acetyl-L-glutamate 5-phosphate. ATP + N-Acetyl-L-glutamate <=> ADP + N-Acetyl-L-glutamate 5-phosphate (R02649, EC 2.7.2.8). Catalysed by acetylglutamate kinase: Bsph_4193.
3) N-Acetyl-L-glutamate 5-phosphate => N-Acetyl-L-glutamate 5-semialdehyde. N-Acetyl-L-glutamate 5-semialdehyde + Orthophosphate + NADP+ <=> N-Acetyl-L-glutamate 5-phosphate + NADPH + H+ (R03443, EC 1.2.1.38). Catalysed by N-acetyl-gamma-glutamyl-phosphate reductase: Bsph_4195.
4) N-Acetyl-L-glutamate 5-semialdehyde => N-Acetylornithine. N-Acetylornithine + 2-Oxoglutarate <=> N-Acetyl-L-glutamate 5-semialdehyde + L-Glutamate (R02283, EC 2.6.1.11). Catalysed by acetylornithine/N-succinyldiaminopimelate aminotransferase: Bsph_4192.
5) N-Acetylornithine <=> L-Ornithine. N-Acetylornithine + L-Glutamate <=> L-Ornithine + N-Acetyl-L-glutamate (R02282, EC 2.3.1.35). Catalysed by glutamate N-acetyltransferase / amino-acid N-acetyltransferase: argJ.

[Arginine biosynthesis, ornithine => arginine (module M00844, complete in this genome)]
1) Carbamoyl phosphate + L-Ornithine => L-Citrulline. Carbamoyl phosphate + L-Ornithine <=> Orthophosphate + L-Citrulline (R01398, EC 2.1.3.3). Catalysed by ornithine carbamoyltransferase: Bsph_4093.
2) L-Citrulline + L-Aspartate => N-(L-Arginino)succinate. ATP + L-Citrulline + L-Aspartate <=> AMP + Diphosphate + N-(L-Arginino)succinate (R01954, EC 6.3.4.5). Catalysed by argininosuccinate synthase: Bsph_3411.
3) N-(L-Arginino)succinate => L-Arginine + Fumarate. N-(L-Arginino)succinate <=> Fumarate + L-Arginine (R01086, EC 4.3.2.1). Catalysed by argininosuccinate lyase: Bsph_0648, Bsph_3410.

[Ornithine-ammonia cycle (module M00978, partly present)]
1) Ammonia => L-Glutamine. ATP + L-Glutamate + Ammonia <=> ADP + Orthophosphate + L-Glutamine (R00253, EC 6.3.1.2). Catalysed by glutamine synthetase: Bsph_1732.
2) L-Glutamine => Carbamoyl phosphate. 2 ATP + L-Glutamine + HCO3- + H2O <=> 2 ADP + Orthophosphate + L-Glutamate + Carbamoyl phosphate (R00575, EC 6.3.5.5). Catalysed by carbamoyl-phosphate synthase large subunit: Bsph_1464; carbamoyl-phosphate synthase small subunit: Bsph_1463.
3) Carbamoyl phosphate => L-Citrulline. Reaction R01398 (Bsph_4093), as in step 1 of module M00844.
4) L-Citrulline => N-(L-Arginino)succinate. Reaction R01954 (Bsph_3411), as in step 2 of module M00844.
5) N-(L-Arginino)succinate => L-Arginine. Reaction R01086 (Bsph_0648, Bsph_3410), as in step 3 of module M00844.
6) L-Arginine => CO2 + Ammonia. Reaction R13308. No gene is listed for this step.

[Further reactions]
L-Arginine => L-Ornithine + Urea. L-Arginine + H2O <=> L-Ornithine + Urea (R00551, EC 3.5.3.1). Catalysed by arginase: Bsph_1853, Bsph_4571.
L-Glutamate <=> Ammonia. L-Glutamate + NAD+ + H2O <=> 2-Oxoglutarate + Ammonia + NADH + H+ (R00243, EC 1.4.1.2). Catalysed by glutamate dehydrogenase: Bsph_0624.
Ammonia <=> Carbamoyl phosphate. ATP + Ammonia + HCO3- <=> ADP + Carbamoyl phosphate + H2O (R00150, EC 2.7.2.2). Catalysed by carbamate kinase: Bsph_2904.
L-Glutamate <=> Ammonia. L-Glutamate + NADP+ + H2O <=> 2-Oxoglutarate + Ammonia + NADPH + H+ (R00248, EC 1.4.1.4). Catalysed by glutamate dehydrogenase (NADP+): Bsph_2152.
L-Arginine <=> L-Citrulline. 2 L-Arginine + 3 Reduced flavodoxin + 4 Oxygen <=> 2 L-Citrulline + 2 Nitric oxide + 3 Oxidized flavodoxin + 4 H2O (R11711, EC 1.14.14.47). Catalysed by nitric-oxide synthase, bacterial: Bsph_0728.
L-Glutamine => Ammonia. L-Glutamine + H2O <=> L-Glutamate + Ammonia (R00256, EC 3.5.1.2, 6.3.5.5). Catalysed by carbamoyl-phosphate synthase large subunit: Bsph_1464; carbamoyl-phosphate synthase small subunit: Bsph_1463; phosphoribosylformylglycinamidine synthase subunit PurQ / glutaminase: Bsph_0213.
Urea => Ammonia + HCO3-. Urea + 2 H2O <=> HCO3- + 2 Ammonia (R13420, EC 3.5.1.5). Catalysed by urease subunit alpha: Bsph_2701; urease subunit beta: Bsph_2700; urease subunit gamma: Bsph_2699.
2-Oxoglutarate => L-Glutamate. L-Aspartate + 2-Oxoglutarate <=> Oxaloacetate + L-Glutamate (R00355, EC 2.6.1.1). Catalysed by aspartate aminotransferase: Bsph_2073.

[Modules complete in this genome]
Ornithine biosynthesis, glutamate => ornithine (M00028)
Arginine biosynthesis, ornithine => arginine (M00844)
